DNA damage response > nucleotide excision repair (NER) > multi-functional TFIIh complex > CAK kinase module
Sequoiadendron giganteum, MapMan bin assignment (PLAZA 5.0)

Identifier: 14.6.3.1
Parent bin: DNA damage response > nucleotide excision repair (NER) > multi-functional TFIIh complex
Child terms with annotated genes: DNA damage response > nucleotide excision repair (NER) > multi-functional TFIIh complex > CAK kinase module > scaffolding subunit TFB3 (1); DNA damage response > nucleotide excision repair (NER) > multi-functional TFIIh complex > CAK kinase module > cyclin-dependent kinase subunit (1)

DNA damage response > nucleotide excision repair (NER) > multi-functional TFIIh complex > CAK kinase module > scaffolding subunit TFB3 (1):
SEGI_01916

DNA damage response > nucleotide excision repair (NER) > multi-functional TFIIh complex > CAK kinase module > cyclin-dependent kinase subunit (1):
SEGI_05841
